D-alanine biosynthesis in Streptococcus gwangjuensis

Class: Amino-acid biosynthesis. Proteins placed by automatic annotation (unreviewed entries).

Sub-pathway: D-alanine from L-alanine
Step 1 of 1: alanine racemase (EC 5.1.1.1). Genes: D7D53_06240 (A0A387B2W4)
  L-alanine = D-alanine [RHEA:20249]
